One subsystem of AGORA2 Helicobacter hepaticus ATCC 51449, a genome-scale metabolic model of Helicobacter hepaticus ATCC 51449, version 2.01: 5 reactions and 4 genes.
Reactions are grouped by the subsystem they have in other AGORA2 strains.

- D-Glutamate <=> L-glutamate in the cytoplasm. glutamate racemase (EC 5.1.1.3), encoded by HH_RS00125.
- ATP + L-glutamate + Ammonium => ADP + L-glutamine + H+ + phosphate in the cytoplasm. Glutamine Synthetase (EC 6.3.1.2), encoded by HH_RS02780.
- L-glutamate + H2O + NADP+ <=> 2-Oxoglutarate + H+ + NADPH + Ammonium in the cytoplasm. glutamate dehydrogenase (NADP) (EC 1.4.1.4), encoded by HH_RS06005.
- 1-Pyrroline-5-carboxylate + 2 H2O + NAD+ => L-glutamate + H+ + NADH in the cytoplasm. 1-pyrroline-5-carboxylate dehydrogenase (EC 1.5.1.12), encoded by HH_RS00775.
- L-Glutamate 5-semialdehyde + H2O + NAD+ => L-glutamate + 2 H+ + NADH in the cytoplasm. 1-pyrroline-5-carboxylate dehydrogenase (EC 1.5.1.12), encoded by HH_RS00775.

Subsystem: Glutamate metabolism